Organism: Paludifilum halophilum. Proteins placed by automatic annotation (unreviewed entries).

Sub-pathway: sirohydrochlorin from precorrin-2
Step 1 of 1: precorrin-2 dehydrogenase (EC 1.3.1.76). Genes: CHM34_06125 (A0A235B8T8)
  precorrin-2 + NAD(+) = sirohydrochlorin + NADH + 2 H(+) [RHEA:15613]

Pathway: siroheme biosynthesis (porphyrin-containing compound metabolism) in Paludifilum halophilum.
